Organism: Paracoccus lutimaris. Proteins placed by automatic annotation (unreviewed entries).

Sub-pathway: menaquinol from 1,4-dihydroxy-2-naphthoate
Step 2 of 2: demethylmenaquinone methyltransferase (EC 2.1.1.163); 2-methoxy-6-polyprenyl-1,4-benzoquinol methylase (EC 2.1.1.201). Genes: ubiE (DFP89_10133, A0A368Z881)
  a 2-demethylmenaquinol + S-adenosyl-L-methionine = a menaquinol + S-adenosyl-L-homocysteine + H(+) [RHEA:42640]
  a 2-methoxy-6-(all-trans-polyprenyl)benzene-1,4-diol + S-adenosyl-L-methionine = a 5-methoxy-2-methyl-3-(all-trans-polyprenyl)benzene-1,4-diol + S-adenosyl-L-homocysteine + H(+) [RHEA:28286]

Not placed at a step:
Other members. Genes: DFP89_107134 (A0A368YX93)

Pathway: menaquinone biosynthesis (quinol/quinone metabolism) in Paracoccus lutimaris.
